# Homologous recombination - Pyramidobacter sp. YE332
KEGG pathway pyy03440
Organism: Pyramidobacter sp. YE332 (Prokaryotes > Bacteria > Synergistota > Pyramidobacter)
Genes are placed on KEGG's reference pathway by orthology. The organism may not use every step.
Class: Genetic Information Processing > Replication and repair

Genes:
* RAH42_11240: DHH family phosphoesterase [K07462; EC 3.1.-.-]
* ssb (RAH42_03620): single-stranded DNA-binding protein [K03111]
* recF (RAH42_00850): DNA replication and repair protein RecF [K03629]
* recO (RAH42_07615): DNA repair protein RecO [K03584]
* recR (RAH42_09585): recombination mediator RecR [K06187]
* recA (RAH42_01105): recombinase RecA [K03553]
* RAH42_06735: DNA polymerase [K02335; EC 2.7.7.7]
* ruvA (RAH42_06550): Holliday junction branch migration protein RuvA [K03550]
* ruvB (RAH42_06545): Holliday junction branch migration DNA helicase RuvB [K03551; EC 5.6.2.4]
* ruvC (RAH42_06555): crossover junction endodeoxyribonuclease RuvC [K01159; EC 3.1.21.10]
* RAH42_03405: ATP-binding protein [K03655; EC 5.6.2.4]
* RAH42_07255: putative DNA binding domain-containing protein [K03655; EC 5.6.2.4]
* RAH42_07275: putative DNA binding domain-containing protein [K03655; EC 5.6.2.4]
* RAH42_08910: putative DNA binding domain-containing protein [K03655; EC 5.6.2.4]
* dnaE (RAH42_08405): DNA polymerase III subunit alpha [K02337; EC 2.7.7.7]
* dnaN (RAH42_00845): DNA polymerase III subunit beta [K02338; EC 2.7.7.7]
* dnaX (RAH42_08410): DNA polymerase III subunit gamma/tau [K02343; EC 2.7.7.7]
* RAH42_09310: DNA-binding protein [K02340; EC 2.7.7.7]
* RAH42_06070: DNA polymerase III subunit delta' [K02341; EC 2.7.7.7]
* RAH42_05085: 3'-5' exonuclease [K02342; EC 2.7.7.7]
* RAH42_06850: 3'-5' exonuclease [K02342; EC 2.7.7.7]
